Siroheme biosynthesis in Sulfurovum indicum

Class: Porphyrin-containing compound metabolism. Proteins placed by automatic annotation (unreviewed entries).

Sub-pathway: sirohydrochlorin from precorrin-2
Step 1 of 1: precorrin-2 dehydrogenase (EC 1.3.1.76). Genes: IMZ28_09435 (A0A7M1S2J8)
  precorrin-2 + NAD(+) = sirohydrochlorin + NADH + 2 H(+) [RHEA:15613]

Not placed at a step:
Other members. Genes: cobA (IMZ28_09450, A0A7M1S5K2)
